EMBL GEMs Enterococcus sulfureus ATCC 49903: Membrane bioenergetics
Organism: Enterococcus sulfureus ATCC 49903
3 reactions and 5 genes.
The model file names no subsystems; reactions are grouped by the subsystem or pathway that their identifiers have in BiGG, VMH, KEGG or MetaCyc, so a group may be only a fragment of its pathway.

1. FMN reductase  NADPH dependent (FMNRy)
   FMN + H+ + NADPH => NADP+ + Flavin mononucleotide reduced  (cytosol)
   Genes: WP_016186635.1

2. Menaquinol oxidase  71 protons (CYTB_B2)
   2 H+ [cytosol] + 0.5 O2 [cytosol] + Menaquinol 7 [cytosol] => H2O [cytosol] + 2 H+ [extracellular space] + Menaquinone 7 [cytosol]
   Genes: WP_016186160.1 and WP_016186161.1

3. NADH dehydrogenase  Menaquinone 7  no proton (NADH4)
   H+ + NADH + Menaquinone 7 => NAD+ + Menaquinol 7  (cytosol)
   Genes: WP_016186137.1 or WP_016186642.1

Genes: WP_016186160.1, WP_016186161.1, WP_016186635.1, WP_016186137.1, WP_016186642.1